# Glycerophospholipid metabolism - Candidatus Protochlamydia naegleriophila
KEGG pathway pnl00564
Organism: Candidatus Protochlamydia naegleriophila (Prokaryotes > Bacteria > Chlamydiota > Protochlamydia)
The steps and any description are KEGG's general ones. This genome's genes are matched to them by orthology.
Class: Metabolism > Lipid metabolism

Phosphatidylethanolamine (PE) biosynthesis, PA => PS => PE (module M00093, complete in this genome):
1) Phosphatidate => CDP-diacylglycerol. CTP + Phosphatidate <=> Diphosphate + CDP-diacylglycerol (R01799, EC 2.7.7.41). Catalysed by phosphatidate cytidylyltransferase: cdsA (PNK_0454).
2) CDP-diacylglycerol => Phosphatidylserine. CDP-diacylglycerol + L-Serine <=> CMP + Phosphatidylserine (R01800, EC 2.7.8.8). Catalysed by CDP-diacylglycerol---serine O-phosphatidyltransferase: pssA (PNK_0582).
3) Phosphatidylserine => Phosphatidylethanolamine. Phosphatidylserine <=> Phosphatidylethanolamine + CO2 (R02055, EC 4.1.1.65). Catalysed by phosphatidylserine decarboxylase: psdD (PNK_2328).

Further reactions:
sn-Glycero-3-phosphocholine => sn-Glycerol 3-phosphate + Choline. sn-Glycero-3-phosphocholine + H2O <=> Choline + sn-Glycerol 3-phosphate (R01030, EC 3.1.4.46). Catalysed by glycerophosphoryl diester phosphodiesterase: PNK_2364.
sn-Glycerol 3-phosphate <=> Glycerone phosphate. sn-Glycerol 3-phosphate + NAD+ <=> Glycerone phosphate + NADH + H+ (R00842, EC 1.1.1.94). Catalysed by glycerol-3-phosphate dehydrogenase (NAD(P)+): gpdA (PNK_0072).
1-Acyl-sn-glycerol 3-phosphate => Phosphatidate. Phosphatidate + CoA <=> 1-Acyl-sn-glycerol 3-phosphate + Acyl-CoA (R02241, EC 2.3.1.51). Catalysed by 1-acyl-sn-glycerol-3-phosphate acyltransferase: plsC (PNK_0452).
2,3-Bis-(O-geranylgeranyl)-sn-glycerol 1-phosphate => 2,3-Bis-(O-phytanyl)-sn-glycerol 1-phosphate. 2,3-Bis-(O-phytanyl)-sn-glycerol 1-phosphate + 8 NAD+ <=> 2,3-Bis-(O-geranylgeranyl)-sn-glycerol 1-phosphate + 8 NADH + 8 H+ (R10325, EC 1.3.1.101). Catalysed by digeranylgeranylglycerophospholipid reductase: PNK_0017.
2,3-Bis-(O-geranylgeranyl)-sn-glycerol 1-phosphate => 2,3-Bis-(O-phytanyl)-sn-glycerol 1-phosphate. 2,3-Bis-(O-phytanyl)-sn-glycerol 1-phosphate + 8 NADP+ <=> 2,3-Bis-(O-geranylgeranyl)-sn-glycerol 1-phosphate + 8 NADPH + 8 H+ (R10326, EC 1.3.1.101). Catalysed by digeranylgeranylglycerophospholipid reductase: PNK_0017.
2,3-Bis-(O-geranylgeranyl)-sn-glycerol 1-phosphate => 2,3-Bis-(O-phytanyl)-sn-glycerol 1-phosphate. 2,3-Bis-(O-phytanyl)-sn-glycerol 1-phosphate + Acceptor <=> 2,3-Bis-(O-geranylgeranyl)-sn-glycerol 1-phosphate + Reduced acceptor (R10331, EC 1.3.7.11). Catalysed by digeranylgeranylglycerophospholipid reductase: PNK_0017.
sn-Glycerol 3-phosphate <=> Glycerone phosphate. sn-Glycerol 3-phosphate + NADP+ <=> Glycerone phosphate + NADPH + H+ (R00844, EC 1.1.1.94). Catalysed by glycerol-3-phosphate dehydrogenase (NAD(P)+): gpdA.
sn-Glycerol 3-phosphate => 1-Acyl-sn-glycerol 3-phosphate. sn-Glycerol 3-phosphate + Acyl-CoA <=> 1-Acyl-sn-glycerol 3-phosphate + CoA (R00851, EC 2.3.1.15). Catalysed by glycerol-3-phosphate O-acyltransferase: plsB (PNK_0540).
sn-Glycero-3-phosphoethanolamine => Ethanolamine + sn-Glycerol 3-phosphate. sn-Glycero-3-phosphoethanolamine + H2O <=> Ethanolamine + sn-Glycerol 3-phosphate (R01470, EC 3.1.4.46). Catalysed by glycerophosphoryl diester phosphodiesterase: PNK_2364.
CDP-diacylglycerol => Phosphatidylglycerophosphate. CDP-diacylglycerol + sn-Glycerol 3-phosphate <=> CMP + Phosphatidylglycerophosphate (R01801, EC 2.7.8.5). Catalysed by CDP-diacylglycerol---glycerol-3-phosphate 3-phosphatidyltransferase: pgsa1 (PNK_0261), pgsa3 (PNK_1581).

Modules complete in this genome:
Phosphatidylethanolamine (PE) biosynthesis, PA => PS => PE (M00093)
